A KEGG organism pathway
Organism: Aquabacterium sp. J223 (Prokaryotes > Bacteria > Betaproteobacteria > Aquabacterium)
Derived from the reference map by orthology, which does not show that the pathway is active here.
Only part of this genome's gene assignments is listed here.

[Reactions]
  Urea => CO2. Urea + H2O <=> CO2 + 2 Ammonia (R00131, EC 3.5.1.5). Catalysed by urease subunit alpha: ureC (LRS07_20915); urease subunit gamma: LRS07_20900.
  Urea => HCO3-. Urea + 2 H2O <=> HCO3- + 2 Ammonia (R13420, EC 3.5.1.5). Catalysed by urease subunit alpha: ureC; urease subunit gamma: LRS07_20900.

This pathway is Atrazine degradation - Aquabacterium sp. J223.
KEGG pathway aqj00791
Class: Metabolism > Xenobiotics biodegradation and metabolism
